A KEGG organism pathway
Organism: Acinetobacter indicus (Prokaryotes > Bacteria > other Gammaproteobacteria > Acinetobacter)
Genes are placed on KEGG's reference pathway by orthology. The organism may not use every step.

Reaction sequence 1
(1) Pyruvate + Thiamin diphosphate => 2-(alpha-Hydroxyethyl)thiamine diphosphate. Pyruvate + Thiamin diphosphate <=> 2-(alpha-Hydroxyethyl)thiamine diphosphate + CO2 (R00014, EC 1.2.4.1). Catalysed by pyruvate dehydrogenase E1 component: aceE (CTZ23_00655).
(2) 2-(alpha-Hydroxyethyl)thiamine diphosphate + Enzyme N6-(lipoyl)lysine <=> [Dihydrolipoyllysine-residue acetyltransferase] S-acetyldihydrolipoyllysine + Thiamin diphosphate (R03270, EC 1.2.4.1). Catalysed by pyruvate dehydrogenase E1 component: aceE.
(3) [Dihydrolipoyllysine-residue acetyltransferase] S-acetyldihydrolipoyllysine <=> Acetyl-CoA + Enzyme N6-(dihydrolipoyl)lysine. Acetyl-CoA + Enzyme N6-(dihydrolipoyl)lysine <=> CoA + [Dihydrolipoyllysine-residue acetyltransferase] S-acetyldihydrolipoyllysine (R02569, EC 2.3.1.12). Catalysed by pyruvate dehydrogenase E2 component (dihydrolipoyllysine-residue acetyltransferase): CTZ23_00660.
- Alternative to steps 1-3: Pyruvate => Acetyl-CoA. Pyruvate + CoA + NAD+ <=> Acetyl-CoA + CO2 + NADH + H+ (R00209, EC 1.2.1.104). Catalysed by pyruvate dehydrogenase E1 component: aceE; dihydrolipoyl dehydrogenase: lpdA (CTZ23_10860), CTZ23_12855; pyruvate dehydrogenase E2 component (dihydrolipoyllysine-residue acetyltransferase): CTZ23_00660.
(4) Enzyme N6-(dihydrolipoyl)lysine <=> Enzyme N6-(lipoyl)lysine. Enzyme N6-(dihydrolipoyl)lysine + NAD+ <=> Enzyme N6-(lipoyl)lysine + NADH + H+ (R07618, EC 1.8.1.4). Catalysed by dihydrolipoyl dehydrogenase: lpdA, CTZ23_12855.

Reaction sequence 2
(1) Acetyl-CoA <=> Acetyl phosphate. Acetyl-CoA + Orthophosphate <=> CoA + Acetyl phosphate (R00230, EC 2.3.1.8). Catalysed by phosphate acetyltransferase: CTZ23_02360.
(2) Acetyl phosphate <=> Acetate. ATP + Acetate <=> ADP + Acetyl phosphate (R00315, EC 2.7.2.1). Catalysed by acetate kinase: CTZ23_02365.

Reaction sequence 3
(1) Phosphoenolpyruvate + CO2 => Oxaloacetate. Orthophosphate + Oxaloacetate <=> H2O + Phosphoenolpyruvate + CO2 (R00345, EC 4.1.1.31). Catalysed by phosphoenolpyruvate carboxylase: CTZ23_15005.
(2) Oxaloacetate <=> (S)-Malate. (S)-Malate + NAD+ <=> Oxaloacetate + NADH + H+ (R00342, EC 1.1.1.37). Catalysed by malate dehydrogenase: CTZ23_12940.

Further reactions
- (S)-Malate <=> Pyruvate + CO2. (S)-Malate + NADP+ <=> Pyruvate + CO2 + NADPH + H+ (R00216, EC 1.1.1.40). Catalysed by malate dehydrogenase (oxaloacetate-decarboxylating)(NADP+): CTZ23_04875.
- Pyruvate <=> Phosphoenolpyruvate. ATP + Pyruvate + H2O <=> AMP + Phosphoenolpyruvate + Orthophosphate (R00199, EC 2.7.9.2). Catalysed by pyruvate, water dikinase: CTZ23_05900.
- Acetyl phosphate => Acetate. Acetyl phosphate + H2O <=> Acetate + Orthophosphate (R00317, EC 3.6.1.7). Catalysed by acylphosphatase: CTZ23_08270.
- Acetate <=> Acetyl adenylate. ATP + Acetate <=> Diphosphate + Acetyl adenylate (R00316, EC 6.2.1.1). Catalysed by acetyl-CoA synthetase: acs (CTZ23_00740), CTZ23_05970.
- Acetyl adenylate <=> Acetyl-CoA. Acetyl adenylate + CoA <=> AMP + Acetyl-CoA (R00236, EC 6.2.1.1). Catalysed by acetyl-CoA synthetase: acs, CTZ23_05970.
- Acetyl-CoA => Acetoacetyl-CoA. 2 Acetyl-CoA <=> CoA + Acetoacetyl-CoA (R00238, EC 2.3.1.9). Catalysed by acetyl-CoA C-acetyltransferase: CTZ23_03455, CTZ23_03485, CTZ23_06125.
- Acetyl-CoA => (S)-Malate. (S)-Malate + CoA <=> Acetyl-CoA + H2O + Glyoxylate (R00472, EC 2.3.3.9). Catalysed by malate synthase: CTZ23_07950.
- (S)-Malate <=> Pyruvate. (S)-Malate + NAD+ <=> Pyruvate + CO2 + NADH + H+ (R00214, EC 1.1.1.38). Catalysed by malate dehydrogenase (oxaloacetate-decarboxylating): CTZ23_14670.
- Acetate <=> Acetyl-CoA. Succinyl-CoA + Acetate <=> Acetyl-CoA + Succinate (R10343, EC 2.8.3.18). Catalysed by succinyl-CoA:acetate CoA-transferase: CTZ23_01320.
- Acetyl-CoA => Malonyl-CoA. ATP + Acetyl-CoA + HCO3- <=> ADP + Orthophosphate + Malonyl-CoA (R00742, EC 6.4.1.2). Catalysed by acetyl-CoA carboxylase, biotin carboxylase subunit: accC (CTZ23_07520); acetyl-CoA carboxylase carboxyl transferase subunit alpha: CTZ23_12430; acetyl-CoA carboxylase carboxyl transferase subunit beta: CTZ23_03205; acetyl-CoA carboxylase biotin carboxyl carrier protein: accB (CTZ23_07515).
- Acetyl-CoA => alpha-Isopropylmalate. alpha-Isopropylmalate + CoA <=> Acetyl-CoA + 3-Methyl-2-oxobutanoic acid + H2O (R01213, EC 2.3.3.13). Catalysed by 2-isopropylmalate synthase: leuA (CTZ23_02305).
- Pyruvate <=> (R)-Lactate. (R)-Lactate + Quinone <=> Pyruvate + Hydroquinone (R11591, EC 1.1.5.12). Catalysed by D-lactate dehydrogenase (quinone): CTZ23_04600.
- (R)-Lactate <=> Pyruvate. (R)-Lactate + NAD+ <=> Pyruvate + NADH + H+ (R00704, EC 1.1.1.28). Catalysed by D-lactate dehydrogenase (quinone): CTZ23_04600.
- Oxaloacetate <=> Phosphoenolpyruvate. GTP + Oxaloacetate <=> GDP + Phosphoenolpyruvate + CO2 (R00431, EC 4.1.1.32). Catalysed by phosphoenolpyruvate carboxykinase (GTP): CTZ23_10655.
- Oxaloacetate <=> Phosphoenolpyruvate. ITP + Oxaloacetate <=> IDP + Phosphoenolpyruvate + CO2 (R00726, EC 4.1.1.32). Catalysed by phosphoenolpyruvate carboxykinase (GTP): CTZ23_10655.
- (S)-Malate <=> Fumarate. (S)-Malate <=> Fumarate + H2O (R01082, EC 4.2.1.2). Catalysed by fumarate hydratase, class I: CTZ23_02350; fumarate hydratase, class II: fumC (CTZ23_06775).
- Ethanol <=> Acetaldehyde. Ethanol + NADP+ <=> Acetaldehyde + NADPH + H+ (R00746, EC 1.1.1.2). Catalysed by alcohol/geraniol dehydrogenase (NADP+): CTZ23_00255.
- Acetaldehyde <=> Acetate. Acetaldehyde + NADP+ + H2O <=> Acetate + NADPH + H+ (R00711, EC 1.2.1.-). Catalysed by aldehyde dehydrogenase: CTZ23_08205.
- Ethanol <=> Acetaldehyde. Ethanol + NAD+ <=> Acetaldehyde + NADH + H+ (R00754, EC 1.1.1.1). Catalysed by S-(hydroxymethyl)glutathione dehydrogenase / alcohol dehydrogenase: CTZ23_02555, CTZ23_06885; alcohol dehydrogenase: CTZ23_08190.
- (R)-S-Lactoylglutathione => (R)-Lactate. (R)-S-Lactoylglutathione + H2O <=> Glutathione + (R)-Lactate (R01736, EC 3.1.2.6). Catalysed by hydroxyacylglutathione hydrolase: gloB (CTZ23_09050), CTZ23_13420.
- (R)-S-Lactoylglutathione <=> Methylglyoxal. (R)-S-Lactoylglutathione <=> Glutathione + Methylglyoxal (R02530, EC 4.4.1.5). Catalysed by lactoylglutathione lyase: gloA (CTZ23_09525).

Other genes on the map
- CTZ23_04595: alpha-hydroxy-acid oxidizing protein [K29125; EC 1.1.5.15]
- CTZ23_09145: D-glycerate dehydrogenase [K00090; EC 1.1.1.79, 1.1.1.81, 1.1.1.215]
- CTZ23_02175: FAA hydrolase family protein [K29029; EC 5.3.2.2]

The pathway described above: Pyruvate metabolism - Acinetobacter indicus
KEGG pathway aid00620
Class: Metabolism > Carbohydrate metabolism

Modules complete in this genome
- Phosphate acetyltransferase-acetate kinase pathway, acetyl-CoA => acetate (M00579)
- CAM (Crassulacean acid metabolism), dark (M00168)
- Pyruvate oxidation, pyruvate => acetyl-CoA (M00307)
